Coenzyme A biosynthesis in Paracoccus tegillarcae

Class: Cofactor biosynthesis. Proteins placed by automatic annotation (unreviewed entries).

Sub-pathway: CoA from (R)-pantothenate
Step 1 of 5: pantothenate kinase (EC 2.7.1.33). Genes: coaX (CUV01_17990, A0A2K9F0C3)
  (R)-pantothenate + ATP = (R)-4'-phosphopantothenate + ADP + H(+) [RHEA:16373]
Step 3 of 5: phosphopantothenoylcysteine decarboxylase (EC 4.1.1.36); phosphopantothenate--cysteine ligase (CTP) (EC 6.3.2.5). Genes: coaBC (CUV01_02550, A0A2K9EBX8)
  N-[(R)-4-phosphopantothenoyl]-L-cysteine + H(+) = (R)-4'-phosphopantetheine + CO2 [RHEA:16793]
  (R)-4'-phosphopantothenate + L-cysteine + CTP = N-[(R)-4-phosphopantothenoyl]-L-cysteine + CMP + diphosphate + H(+) [RHEA:19397]
Step 4 of 5: pantetheine-phosphate adenylyltransferase (EC 2.7.7.3). Genes: coaD (CUV01_11820, A0A2K9EI09)
  (R)-4'-phosphopantetheine + ATP + H(+) = 3'-dephospho-CoA + diphosphate [RHEA:19801]
Step 5 of 5: dephospho-CoA kinase (EC 2.7.1.24). Genes: coaE (CUV01_07420, A0A2K9EIP6)
  3'-dephospho-CoA + ATP = ADP + CoA + H(+) [RHEA:18245]
